Pathway: DNA replication - Acinetobacter sp. BHS4
KEGG pathway acie03030
Organism: Acinetobacter sp. BHS4 (Prokaryotes > Bacteria > other Gammaproteobacteria > Acinetobacter)
The steps and any description are KEGG's general ones. This genome's genes are matched to them by orthology.
Class: Genetic Information Processing > Replication and repair

## Genes
  KIP84_08670: 3'-5' exonuclease [K02342; EC 2.7.7.7]
  dnaQ (KIP84_13185): DNA polymerase III subunit epsilon [K14159; EC 3.1.26.4, 2.7.7.7]
  dnaE (KIP84_10160): DNA polymerase III subunit alpha [K02337; EC 2.7.7.7]
  KIP84_07105: DNA polymerase III subunit gamma/tau [K02343; EC 2.7.7.7]
  KIP84_09655: DNA polymerase III subunit delta' [K02341; EC 2.7.7.7]
  holA (KIP84_15880): DNA polymerase III subunit delta [K02340; EC 2.7.7.7]
  KIP84_17450: DNA polymerase III subunit chi [K02339; EC 2.7.7.7]
  KIP84_00010: DNA polymerase III subunit beta [K02338; EC 2.7.7.7]
  dnaB (KIP84_06435): replicative DNA helicase [K02314; EC 5.6.2.3]
  KIP84_14355: DNA primase [K02316; EC 2.7.7.101]
  ssb (KIP84_01000): single-stranded DNA-binding protein [K03111]
  rnhB (KIP84_12735): ribonuclease HII [K03470; EC 3.1.26.4]
  polA (KIP84_15335): DNA polymerase I [K02335; EC 2.7.7.7]
  ligA (KIP84_14545): NAD-dependent DNA ligase LigA [K01972; EC 6.5.1.2]
